Path2Models BMID000000141346: Diterpenoid biosynthesis
Organism: Oryza sativa subsp. japonica
34 reactions and 22 genes.
The model assigns no subsystems; reactions are grouped by the KEGG pathway of their KEGG reaction, so a group may be only a fragment of its pathway. Arrows are two-way because the pipeline did not curate directions.

1. 9alpha-Copalyl-diphosphate diphosphate-lyase (stemar-13-ene-forming), EC 4.2.3.33
   diphosphate(3-) + stemar-13-ene <=> 5alpha,9beta,10alpha-labda-8(20),13-dien-15-yl diphosphate(3-)  (intracellular)
   Genes: LOC4350502

2. 9alpha-Copalyl-diphosphate lyase (decyclizing), EC 5.5.1.14
   Geranylgeranyl diphosphate <=> 5alpha,9beta,10alpha-labda-8(20),13-dien-15-yl diphosphate(3-)  (intracellular)
   Genes: LOC4335090

3. 9alpha-Copalyl-diphosphate diphosphate-lyase (9beta-pimara-7,15-diene-forming), EC 4.2.3.35
   diphosphate(3-) + 9beta-pimara-7,15-diene <=> 5alpha,9beta,10alpha-labda-8(20),13-dien-15-yl diphosphate(3-)  (intracellular)
   Genes: LOC4335094

4. ent-Copalyl-diphosphate diphosphate-lyase [ent-sandaracopimara-8(14),15-diene-forming], EC 4.2.3.29
   diphosphate(3-) + ent-sandaracopimara-8(14),15-diene <=> ent-copalyl diphosphate  (intracellular)
   Genes: LOC4352248

5. ent-Copalyl-diphosphate diphosphate-lyase [ent-pimara-8(14),15-diene-forming], EC 4.2.3.30
   diphosphate(3-) + ent-pimara-8(14),15-diene <=> ent-copalyl diphosphate  (intracellular)
   Genes: LOC4329728

6. ent-Copalyl-diphosphate lyase, EC 5.5.1.13
   Geranylgeranyl diphosphate <=> ent-copalyl diphosphate  (intracellular)
   Genes: LOC4329013

7. ent-Copalyl-diphosphate diphosphate-lyase, EC 4.2.3.19
   diphosphate(3-) + ent-kaurene <=> ent-copalyl diphosphate  (intracellular)
   Genes: LOC4336960

8. ent-Copalyl-diphosphate diphosphate-lyase (ent-cassa-12,15-diene-forming), EC 4.2.3.28
   diphosphate(3-) + ent-cassa-12,15-diene <=> ent-copalyl diphosphate  (intracellular)
   Genes: LOC4329724

9. ent-copalyl-diphosphate diphosphate-lyase (cyclizing, ent-isokaurene-forming), EC 4.2.3.103
   diphosphate(3-) + ent-isokaurene <=> ent-copalyl diphosphate  (intracellular)
   Genes: LOC4329729

10. (gibberellin-1),2-oxoglutarate:oxygen oxidoreductase (2beta-hydroxylating), EC 1.14.11.-, 1.14.11.13
   CO(2) + succinate(2-) + GA29 <=> gibberellin A20(1-) + 2-oxoglutarate + dioxygen  (intracellular)
   Genes: LOC4325145 or LOC4325537 or LOC4337874 or LOC4339310 or LOC4339600

11. (gibberellin-44),2-oxoglutarate:oxygen oxidoreductase, EC 1.14.11.12
   CO(2) + gibberellin A20(1-) <=> gibberellin A19(2-)  (intracellular)
   Genes: LOC4334841

12. (Gibberellin-44),2-oxoglutarate:oxygen oxidoreductase, EC 1.14.11.12
   CO(2) + H2O + gibberellin A19(2-) + succinate(2-) <=> 2-oxoglutarate + GA44 (open lactone form) + dioxygen  (intracellular)
   Genes: LOC4334841

13. (gibberellin-44),2-oxoglutarate:oxygen oxidoreductase, EC 1.14.11.-, 1.14.11.12
   CO(2) + succinate(2-) + GA44 (open lactone form) <=> 2-oxoglutarate + GA53 + dioxygen  (intracellular)
   Genes: LOC4334841

14. (gibberellin-44),2-oxoglutarate:oxygen oxidoreductase, EC 1.14.11.-, 1.14.11.12
   CO(2) + H2O + succinate(2-) + GA24 <=> 2-oxoglutarate + GA15 (open lactone form) + dioxygen  (intracellular)
   Genes: LOC4334841

15. (gibberellin-44),2-oxoglutarate:oxygen oxidoreductase, EC 1.14.11.12
   CO(2) + succinate(2-) + GA15 (open lactone form) <=> 2-oxoglutarate + gibberellin A12(2-) + dioxygen  (intracellular)
   Genes: LOC4334841

16. ent-Kaur-16-en-19-oate,NADPH:oxygen oxidoreductase (hydroxylating), EC 1.14.13.79
   H2O + gibberellin A12(2-) + NADP(+) <=> gibberellin A12 aldehyde(1-) + dioxygen + NADPH  (intracellular)
   Genes: LOC4339885

17. ent-Kaur-16-en-19-oate,NADPH:oxygen oxidoreductase (hydroxylating), EC 1.14.13.79
   H(+) + ent-7alpha-hydroxykaur-16-en-19-oate + dioxygen + NADPH <=> gibberellin A12 aldehyde(1-) + 2 H2O + NADP(+)  (intracellular)
   Genes: LOC4339885

18. ent-kaur-16-ene,NADPH:oxygen oxidoreductase (hydroxylating), EC 1.14.13.78
   H2O + ent-kaur-16-en-19-ol + NADP(+) <=> H(+) + ent-kaurene + dioxygen + NADPH  (intracellular)
   Genes: LOC4341347 or LOC4341347

19. ent-Kaur-16-ene,NADPH:oxygen oxidoreductase (hydroxylating), EC 1.14.13.78
   2 H2O + ent-kaur-16-en-19-al + NADP(+) <=> H(+) + ent-kaur-16-en-19-ol + dioxygen + NADPH  (intracellular)
   Genes: LOC4341347 or LOC4341347

20. ent-Kaur-16-ene,NADPH:oxygen oxidoreductase (hydroxylating), EC 1.14.13.78
   H2O + NADP(+) + ent-kaur-16-en-19-oate <=> ent-kaur-16-en-19-al + dioxygen + NADPH  (intracellular)
   Genes: LOC4341347 or LOC4341347

21. ent-Kaur-16-en-19-oate,NADPH:oxygen oxidoreductase (hydroxylating), EC 1.14.13.79
   H(+) + dioxygen + NADPH + ent-kaur-16-en-19-oate <=> ent-7alpha-hydroxykaur-16-en-19-oate + H2O + NADP(+)  (intracellular)
   Genes: LOC4339885

22. ent-Kaur-16-en-19-oate,NADPH:oxygen oxidoreductase (hydroxylating), EC 1.14.13.79
   H(+) + ent-7alpha-hydroxykaur-16-en-19-oate + dioxygen + NADPH <=> ent-6α, 7α-dihydroxykaur-16-en-19-oate + H2O + NADP(+)  (intracellular)
   Genes: LOC4339885

23. 3beta-hydroxy-9beta-pimara-7,15-diene-19,6beta-olide:NADP+ oxidoreductase, EC 1.1.1.295
   H(+) + momilactone A + NADPH <=> 3beta-hydroxy-9beta-pimara-7,15-dien-19,6beta-olide + NADP(+)  (intracellular)
   Genes: LOC4335093

24. 3beta-hydroxy-9beta-pimara-7,15-diene-19,6beta-olide:NAD+ oxidoreductase, EC 1.1.1.295
   H(+) + NADH(2-) + momilactone A <=> 3beta-hydroxy-9beta-pimara-7,15-dien-19,6beta-olide + NAD(+)  (intracellular)
   Genes: LOC4335093

25. ent-isokaurene,NADPH:oxygen oxidoreductase (hydroxylating), EC 1.14.13.143
   H2O + NADP(+) + ent-2alpha-hydroxyisokaurene <=> H(+) + ent-isokaurene + dioxygen + NADPH  (intracellular)
   Genes: LOC4329725

26. (Gibberellin-1),2-oxoglutarate:oxygen oxidoreductase (2beta-hydroxylating), EC 1.14.11.13
   CO(2) + succinate(2-) + gibberellin A8 <=> gibberellin A1(1-) + 2-oxoglutarate + dioxygen  (intracellular)
   Genes: LOC4325145 or LOC4325537 or LOC4337874 or LOC4339310 or LOC4339600

27. (gibberellin-1),2-oxoglutarate:oxygen oxidoreductase (2beta-hydroxylating), EC 1.14.11.-, 1.14.11.13
   CO(2) + succinate(2-) + GA51 <=> 2-oxoglutarate + gibberellin A9 + dioxygen  (intracellular)
   Genes: LOC4325145 or LOC4325537 or LOC4337874 or LOC4339310 or LOC4339600

28. (gibberellin-44),2-oxoglutarate:oxygen oxidoreductase, EC 1.14.11.12
   CO(2) + gibberellin A9 <=> GA24  (intracellular)
   Genes: LOC4334841

29. (gibberellin-20),2-oxoglutarate:oxygen oxidoreductase (3beta-hydroxylating), EC 1.14.11.-, 1.14.11.15
   CO(2) + gibberellin A4 + succinate(2-) <=> 2-oxoglutarate + gibberellin A9 + dioxygen  (intracellular)
   Genes: LOC4337968

30. (gibberellin-1),2-oxoglutarate:oxygen oxidoreductase (2beta-hydroxylating), EC 1.14.11.-, 1.14.11.13
   CO(2) + succinate(2-) + GA34 <=> gibberellin A4 + 2-oxoglutarate + dioxygen  (intracellular)
   Genes: LOC4325145 or LOC4325537 or LOC4337874 or LOC4339310 or LOC4339600

31. 9beta-pimara-7,15-diene,NADPH:oxygen 19-oxidoreductase, EC 1.14.13.144
   4 H2O + 9beta-pimara-7,15-dien-19-oate + 3 NADP(+) <=> 2 H(+) + 9beta-pimara-7,15-diene + 3 dioxygen + 3 NADPH  (intracellular)
   Genes: LOC4335091

32. ent-cassa-12,15-diene,NADPH:oxygen 11-oxidoreductase, EC 1.14.13.145
   H2O + NADP(+) + ent-11beta-hydroxycassa-12,15-diene <=> H(+) + ent-cassa-12,15-diene + dioxygen + NADPH  (intracellular)
   Genes: LOC4329723

33. stemod-13(17)-ene,NADPH:oxygen 19-oxidoreductase, EC 1.14.13.144
   H(+) + 4 H2O + syn-Stemoden-19-oate + 3 NADP(+) <=> 3 H(+) + 3 dioxygen + stemod-13(17)-ene + 3 NADPH  (intracellular)
   Genes: LOC4335091

34. (gibberellin-1),2-oxoglutarate:oxygen oxidoreductase (2beta-hydroxylating), EC 1.14.11.13
   GA29 <=> Gibberellin A29-catabolite  (intracellular)
   Genes: LOC4325145

Genes: LOC4350502, LOC4352248, LOC4329728, LOC4329013, LOC4335090, LOC4336960, LOC4341347, LOC4339885, LOC4334841, LOC4325145, LOC4325537, LOC4337874, LOC4339310, LOC4339600, LOC4337968, LOC4329724, LOC4335094, LOC4335093, LOC4329729, LOC4329725, LOC4335091, LOC4329723